A KEGG organism pathway
Organism: Thermococcus sibiricus (Prokaryotes > Archaea > Methanobacteriota > Thermococcus)
Derived from the reference map by orthology, which does not show that the pathway is active here.

[Reactions]
* L-Aspartate => 4-Phospho-L-aspartate. ATP + L-Aspartate <=> ADP + 4-Phospho-L-aspartate (R00480, EC 2.7.2.4). Catalysed by aspartate kinase: TSIB_1119, TSIB_1602.
* Pyruvate + L-Aspartate 4-semialdehyde => (2S,4S)-4-Hydroxy-2,3,4,5-tetrahydrodipicolinate. L-Aspartate 4-semialdehyde + Pyruvate <=> (2S,4S)-4-Hydroxy-2,3,4,5-tetrahydrodipicolinate + H2O (R10147, EC 4.3.3.7). Catalysed by 4-hydroxy-tetrahydrodipicolinate synthase: TSIB_1436, TSIB_1926.

[Other genes on the map]
* TSIB_1116: Aspartate-semialdehyde dehydrogenase [K00133; EC 1.2.1.11]
* TSIB_1599: Aspartate-semialdehyde dehydrogenase [K00133; EC 1.2.1.11]

The pathway described above: Monobactam biosynthesis - Thermococcus sibiricus
KEGG pathway tsi00261
Class: Metabolism > Biosynthesis of other secondary metabolites
